Nitrogen metabolism in Streptomyces megasporus NRRL B 16372
Subsystem of EMBL GEMs Streptomyces megasporus NRRL B 16372, a genome-scale metabolic model of Streptomyces megasporus NRRL B 16372. It holds 6 reactions and 5 genes.
The model file names no subsystems; reactions are grouped by the subsystem or pathway that their identifiers have in BiGG, VMH, KEGG or MetaCyc, so a group may be only a fragment of its pathway.

1. GLYCL 2, EC 2.1.2.10
   CO2 + 5,10-Methylenetetrahydrofolate + NADH + Ammonium -> Glycine + NAD+ + 5,6,7,8-Tetrahydrofolate  (cytosol)
   Genes: WP_031505745.1

2. Carboxylic acid dissociation
   CO2 + H2O <-> Carbonic acid  (cytosol)
   Genes: WP_051717687.1 or WP_078591650.1

3. Nitrate reductase (Ubiquinol-8)
   Ubiquinol-8 [cytosol] + Nitrate [periplasm] -> Ubiquinone-8 [cytosol] + H2O [periplasm] + Nitrite [periplasm]

4. Nitrite Reductase (Ubiquinole-8, periplasm)
   3 Ubiquinol-8 [cytosol] + 2 H+ [periplasm] + Nitrite [periplasm] -> 3 Ubiquinone-8 [cytosol] + 2 H2O [periplasm] + Ammonium [periplasm]

5. Nitric oxide dioxygenase, EC 1.14.12.17
   NADH + 2 Nitric oxide + 2 O2 -> H+ + NAD+ + 2 Nitrate  (cytosol)
   Genes: WP_031506193.1 or WP_031509637.1

6. Nitric oxide dioxygenase, EC 1.14.12.17
   NADPH + 2 Nitric oxide + 2 O2 -> H+ + NADP+ + 2 Nitrate  (cytosol)
   Genes: WP_031506193.1 or WP_031509637.1

Genes: WP_031505745.1, WP_051717687.1, WP_078591650.1, WP_031506193.1, WP_031509637.1